Endocytosis - Raphanus sativus (radish)
KEGG pathway rsz04144
Organism: Raphanus sativus (radish) (Eukaryotes > Plants > Eudicots > Mustard family)
The steps and any description are KEGG's general ones. This genome's genes are matched to them by orthology.
Class: Cellular Processes > Transport and catabolism

Interactions and regulation (reference wiring, genes placed by orthology)
* 108815816 [CHMP5] group (108815816 [CHMP5], 108847390 [CHMP5], 108860238 [CHMP5], 108860240 [CHMP5]) binds 108808951 [VPS4] group (108808951 [VPS4], 108844632 [VPS4], 108862760 [VPS4], 130506118 [VPS4]).
* 108808951 [VPS4] group binds 108811562 [VTA1]/108835568 [VTA1]/108842744 [VTA1].
* 108863608 [CHMP7] binds 108810860 [CHMP4A_B] group (108810860 [CHMP4A_B], 108824122 [CHMP4A_B], 108826583 [CHMP4A_B], 108854448 [CHMP4A_B]).
* 108810860 [CHMP4A_B] group binds 108807230 [PDCD6IP]/108813031 [PDCD6IP].
* 108814305 [CHMP1] group (108814305 [CHMP1], 108841965 [CHMP1], 108841966 [CHMP1], 130503158 [CHMP1]) binds the complex of 108808951 [VPS4] group + 108811562 [VTA1]/108835568 [VTA1]/108842744 [VTA1] and 108805172 [CHMP2A] group (108805172 [CHMP2A], 108805173 [CHMP2A], 108822689 [CHMP2A], 108825649 [CHMP2A], 108851718 [CHMP2A], 108820778 [CHMP2B], 108821178 [CHMP2B], 130506471 [CHMP2B], 130511553 [CHMP2B]).

Genes
* 108805485: phosphatidylinositol 4-phosphate 5-kinase 7 isoform X1 [K00889; EC 2.7.1.68]
* 108811183: phosphatidylinositol 4-phosphate 5-kinase 6 [K00889; EC 2.7.1.68]
* 108811972: phosphatidylinositol 4-phosphate 5-kinase 5-like [K00889; EC 2.7.1.68]
* 108818923: phosphatidylinositol 4-phosphate 5-kinase 1 [K00889; EC 2.7.1.68]
* 108822497: phosphatidylinositol 4-phosphate 5-kinase 1 [K00889; EC 2.7.1.68]
* 108825062: putative phosphatidylinositol 4-phosphate 5-kinase 11 [K00889; EC 2.7.1.68]
* 108825063: putative phosphatidylinositol 4-phosphate 5-kinase 11 [K00889; EC 2.7.1.68]
* 108828451: phosphatidylinositol 4-phosphate 5-kinase 8 [K00889; EC 2.7.1.68]
* 108829413: phosphatidylinositol 4-phosphate 5-kinase 4-like [K00889; EC 2.7.1.68]
* 108842782: phosphatidylinositol 4-phosphate 5-kinase 2 [K00889; EC 2.7.1.68]
* 108846552: phosphatidylinositol 4-phosphate 5-kinase 5 [K00889; EC 2.7.1.68]
* 108858057: phosphatidylinositol 4-phosphate 5-kinase 10 [K00889; EC 2.7.1.68]
* 108860130: phosphatidylinositol 4-phosphate 5-kinase 4 [K00889; EC 2.7.1.68]
* 108861355: phosphatidylinositol 4-phosphate 5-kinase 3 isoform X1 [K00889; EC 2.7.1.68]
* 108861540: phosphatidylinositol 4-phosphate 5-kinase 6-like isoform X2 [K00889; EC 2.7.1.68]
* 108861918: phosphatidylinositol 4-phosphate 5-kinase 9 [K00889; EC 2.7.1.68]
* 108862163: phosphatidylinositol 4-phosphate 5-kinase 7 isoform X1 [K00889; EC 2.7.1.68]
* 130494684: phosphatidylinositol 4-phosphate 5-kinase 7-like isoform X1 [K00889; EC 2.7.1.68]
* 130502255: phosphatidylinositol 4-phosphate 5-kinase 6-like [K00889; EC 2.7.1.68]
* 130503445: phosphatidylinositol 4-phosphate 5-kinase 5 [K00889; EC 2.7.1.68]
* 130510922: phosphatidylinositol 4-phosphate 5-kinase 4-like [K00889; EC 2.7.1.68]
* 108805689: phospholipase D alpha 4 [K01115; EC 3.1.4.4]
* 108806866: phospholipase D alpha 3 [K01115; EC 3.1.4.4]
* 108811918: phospholipase D alpha 2 [K01115; EC 3.1.4.4]
* 108811994: phospholipase D alpha 2 [K01115; EC 3.1.4.4]
* 108813454: phospholipase D zeta 2 [K01115; EC 3.1.4.4]
* 108821201: phospholipase D delta-like [K01115; EC 3.1.4.4]
* 108821853: phospholipase D delta-like [K01115; EC 3.1.4.4]
* 108829835: phospholipase D beta 2 isoform X1 [K01115; EC 3.1.4.4]
* 108833828: phospholipase D beta 1 [K01115; EC 3.1.4.4]
* 108836550: phospholipase D alpha 2-like isoform X1 [K01115; EC 3.1.4.4]
* 108838802: phospholipase D gamma 1 isoform X1 [K01115; EC 3.1.4.4]
* 108839517: phospholipase D beta 1 [K01115; EC 3.1.4.4]
* 108843401: phospholipase D delta [K01115; EC 3.1.4.4]
* 108844140: phospholipase D gamma 1 [K01115; EC 3.1.4.4]
* 108844964: LOW QUALITY PROTEIN: phospholipase D gamma 1-like [K01115; EC 3.1.4.4]
* 108846196: phospholipase D gamma 1-like [K01115; EC 3.1.4.4]
* 108846210: phospholipase D gamma 1-like isoform X1 [K01115; EC 3.1.4.4]
* 108848616: phospholipase D delta-like [K01115; EC 3.1.4.4]
* 108852996: phospholipase D alpha 3 [K01115; EC 3.1.4.4]
* 108854608: phospholipase D delta [K01115; EC 3.1.4.4]
* 108859208: phospholipase D alpha 1 [K01115; EC 3.1.4.4]
* 108861740: phospholipase D alpha 2 [K01115; EC 3.1.4.4]
* 108863012: phospholipase D zeta 1 [K01115; EC 3.1.4.4]
* 130498951: phospholipase D delta-like [K01115; EC 3.1.4.4]
* 108807804: dynamin-2B [K01528; EC 3.6.5.5]
* 108808679: dynamin-2A [K01528; EC 3.6.5.5]
* 108812752: LOW QUALITY PROTEIN: dynamin-2B [K01528; EC 3.6.5.5]
* 108813359: dynamin-2A isoform X2 [K01528; EC 3.6.5.5]
* 108863415: dynamin-2A [K01528; EC 3.6.5.5]
* 130495702: dynamin-2A-like [K01528; EC 3.6.5.5]
* 130501930: dynamin-2A-like [K01528; EC 3.6.5.5]
* 108805214: heat shock 70 kDa protein 4 [K03283]
* 108812096: heat shock 70 kDa protein 4 [K03283]
* 108812118: heat shock 70 kDa protein 1 [K03283]
* 108817316: heat shock 70 kDa protein 1 [K03283]
* 108817587: heat shock 70 kDa protein 1 [K03283]
* 108820571: heat shock 70 kDa protein 6, chloroplastic [K03283]
* 108820572: heat shock 70 kDa protein 6, chloroplastic [K03283]
* 108822446: heat shock 70 kDa protein 1 [K03283]
* 108822520: heat shock 70 kDa protein 5 [K03283]
* 108823632: heat shock 70 kDa protein 1-like [K03283]
* 108836689: heat shock 70 kDa protein 4 [K03283]
* 108837350: heat shock 70 kDa protein 1 [K03283]
* 108839487: heat shock 70 kDa protein 6, chloroplastic-like [K03283]
* 108843358: heat shock 70 kDa protein 6, chloroplastic [K03283]
* 108848284: heat shock 70 kDa protein 1-like [K03283]
* 108851190: heat shock 70 kDa protein 1-like [K03283]
* 108854627: heat shock 70 kDa protein 6, chloroplastic [K03283]
* 108857941: LOW QUALITY PROTEIN: heat shock 70 kDa protein 5 [K03283]
* 108862141: heat shock 70 kDa protein 1 [K03283]
* 108862508: heat shock 70 kDa protein 1 [K03283]
* 130496363: heat shock 70 kDa protein 4 [K03283]
* 130504913: heat shock 70 kDa protein 5-like [K03283]
* 108808962: clathrin heavy chain 1 [K04646]
* 108808963: clathrin heavy chain 1-like [K04646]
* 108857937: clathrin heavy chain 2 [K04646]
* 108859155: clathrin heavy chain 1 [K04646]
* 108861496: clathrin heavy chain 1 [K04646]
* 130495075: clathrin heavy chain 1-like isoform X1 [K04646]
* 130503966: clathrin heavy chain 1-like [K04646]
* 108805186: actin-related protein 2/3 complex subunit 5A [K05754]
* 108859544: actin-related protein 2/3 complex subunit 5A-like [K05754]
* 108855098: actin-related protein 2/3 complex subunit 4 [K05755]
* 108823395: actin-related protein 2/3 complex subunit 3 [K05756]
* 108806994: actin-related protein 2/3 complex subunit 1A [K05757]
* 108847039: actin-related protein 2/3 complex subunit 1A [K05757]
* 108809622: actin-related protein 2/3 complex subunit 2B isoform X1 [K05758]
* 108829890: actin-related protein 2/3 complex subunit 2A isoform X1 [K05758]
* 108852012: actin-related protein 2/3 complex subunit 2B isoform X1 [K05758]
* 108857524: actin-related protein 2/3 complex subunit 2A [K05758]
* 108823126: ras-related protein RABF2b [K07887]
* 108827048: ras-related protein RABF2a [K07887]
* 108849014: ras-related protein RABF2a isoform X1 [K07887]
* 108862342: ras-related protein RABF1 [K07887]
* 108844855: uncharacterized protein LOC108844855 [K07889]
* 108806500: ras-related protein RABG3f [K07897; EC 3.6.5.2]
* 108809307: ras-related protein RABG2-like [K07897; EC 3.6.5.2]
* 108813092: ras-related protein RABG3d [K07897; EC 3.6.5.2]
* 108818767: ras-related protein RABG3d [K07897; EC 3.6.5.2]
* 108818804: ras-related protein RABG3e [K07897; EC 3.6.5.2]
* 108819369: ras-related protein RABG3a [K07897; EC 3.6.5.2]
* 108830775: ras-related protein RABG3e [K07897; EC 3.6.5.2]
* 108836253: ras-related protein RABG3b [K07897; EC 3.6.5.2]
* 108844728: LOW QUALITY PROTEIN: ras-related protein RABG3a [K07897; EC 3.6.5.2]
* 108852132: ras-related protein RABG2 [K07897; EC 3.6.5.2]
* 108858895: GTP-binding protein YPTC5-like [K07897; EC 3.6.5.2]
* 108861701: ras-related protein RABG3f [K07897; EC 3.6.5.2]
* 108863097: ras-related protein RABG3f [K07897; EC 3.6.5.2]
* 130495103: ras-related protein RABG3f-like [K07897; EC 3.6.5.2]
* 130496094: ras-related protein RABG3f isoform X1 [K07897; EC 3.6.5.2]
* 130506604: ras-related protein RABG3b [K07897; EC 3.6.5.2]
* 108808902: ras-related protein RABE1c [K07901]
* 108839873: ras-related protein RABE1c isoform X2 [K07901]
* 108842994: ras-related protein RABE1c isoform X2 [K07901]
* 108844239: ras-related protein RABE1d isoform X1 [K07901]
* 108848365: ras-related protein RABE1a [K07901]
* 108857771: ras-related protein RABE1c [K07901]
* 108861919: ras-related protein RABE1e [K07901]
* 108862564: LOW QUALITY PROTEIN: ras-related protein RABE1a [K07901]
* 130505768: ras-related protein RABE1a [K07901]
* 108805415: ras-related protein RABA1i [K07904]
* 108813554: ras-related protein RABA2c [K07904]
* 108813698: ras-related protein RABA2b [K07904]
* 108822115: ras-related protein RABA2b [K07904]
* 108823075: ras-related protein RABA1i-like [K07904]
* 108829473: ras-related protein RABA1d [K07904]
* 108835013: ras-related protein RABA1c [K07904]
* 108837765: ras-related protein RABA1g [K07904]
* 108839123: ras-related protein RABA1g [K07904]
* 108841858: ras-related protein RABA2d [K07904]
* 108846565: ras-related protein RABA1h [K07904]
* 108848468: ras-related protein RABA1f [K07904]
* 108848608: ras-related protein RABA1c [K07904]
* 108851541: ras-related protein RABA1d [K07904]
* 108854227: ras-related protein RABA2a [K07904]
* 108855680: ras-related protein RABA1i-like [K07904]
* 108856727: ras-related protein RABA1a [K07904]
* 108859935: ras-related protein RABA1g [K07904]
* 108863177: ras-related protein RABA2b [K07904]
* 130494558: ras-related protein RABA2a-like [K07904]
* 130496242: ras-related protein RABA1c [K07904]
* 130506285: ras-related protein RABA2b-like [K07904]
* 130509717: ras-related protein RABA2b-like [K07904]
* 130511457: LOW QUALITY PROTEIN: ras-related protein RABA1f-like [K07904]
* 108805838: ADP-ribosylation factor 2-B [K07937]
* 108809106: probable ADP-ribosylation factor At2g15310 isoform X1 [K07937]
* 108813634: ADP-ribosylation factor 1 [K07937]
* 108814820: uncharacterized protein LOC108814820 [K07937]
* 108816116: ADP-ribosylation factor 2-B-like [K07937]
* 108817995: ADP-ribosylation factor 2 isoform X2 [K07937]
* 108821234: ADP-ribosylation factor 2-B-like [K07937]
* 108828419: ADP-ribosylation factor 2-B [K07937]
* 108830068: ADP-ribosylation factor 2-B-like [K07937]
* 108838543: ADP-ribosylation factor 2-B isoform X1 [K07937]
* 108842964: ADP-ribosylation factor 2-B [K07937]
* 108844443: ADP-ribosylation factor 1-like [K07937]
* 108848566: ADP-ribosylation factor 1 [K07937]
* 108855886: ADP-ribosylation factor 1 [K07937]
* 108855887: ADP-ribosylation factor 1 [K07937]
* 108856326: uncharacterized protein LOC108856326 [K07937]
* 108856914: ADP-ribosylation factor 2-B [K07937]
* 108857064: ADP-ribosylation factor 1-like isoform X1 [K07937]
* 130495203: uncharacterized protein LOC130495203 [K07937]
* 108811304: F-actin-capping protein subunit alpha [K10364]
* 108812403: F-actin-capping protein subunit alpha-like [K10364]
* 108861241: F-actin-capping protein subunit alpha [K10364]
* 108824173: probable F-actin-capping protein subunit beta [K10365]
* 130506207: probable F-actin-capping protein subunit beta [K10365]
* 108817804: AP-2 complex subunit alpha-2 [K11824]
* 108806481: AP-2 complex subunit mu isoform X1 [K11826]
* 108823581: AP-2 complex subunit mu [K11826]
* 108824153: AP-2 complex subunit sigma [K11827]
* 108840644: AP-2 complex subunit sigma [K11827]
* 108805341: AMSH-like ubiquitin thioesterase 2 isoform X1 [K11866; EC 3.4.19.12]
* 108813615: AMSH-like ubiquitin thioesterase 2 [K11866; EC 3.4.19.12]
* 108822892: AMSH-like ubiquitin thioesterase 1 [K11866; EC 3.4.19.12]
* 108841000: AMSH-like ubiquitin thioesterase 1 [K11866; EC 3.4.19.12]
* 108841764: LOW QUALITY PROTEIN: AMSH-like ubiquitin thioesterase 3 [K11866; EC 3.4.19.12]
* 130505142: AMSH-like ubiquitin thioesterase 1 [K11866; EC 3.4.19.12]
* 108817914: protein ELC-like [K12183]
* 108840342: uncharacterized protein LOC108840342 [K12183]
* 108855615: protein ELC-like [K12183]
* 108857563: LOW QUALITY PROTEIN: protein ELC-like [K12183]
* 108861097: protein ELC [K12183]
* 108827512: vacuolar protein sorting-associated protein 28 homolog 2 [K12184]
* 108842732: vacuolar protein sorting-associated protein 28 homolog 1 [K12184]
* 108806951: vacuolar protein-sorting-associated protein 37 homolog 2 [K12185]
* 108851495: vacuolar protein-sorting-associated protein 37 homolog 1 [K12185]
* 130511732: vacuolar protein-sorting-associated protein 37 homolog 1 [K12185]
* 108826411: vacuolar protein sorting-associated protein 22 homolog 1 [K12188]
* 108852309: vacuolar protein sorting-associated protein 22 homolog 1 [K12188]
* 108854171: vacuolar protein sorting-associated protein 22 homolog 1-like [K12188]
* 130508078: vacuolar protein sorting-associated protein 22 homolog 1 [K12188]
* 108829873: vacuolar protein sorting-associated protein 25 [K12189]
* 108815879: vacuolar protein sorting-associated protein 36 [K12190]
* 108805172: vacuolar protein sorting-associated protein 2 homolog 1 [K12191]
* 108805173: vacuolar protein sorting-associated protein 2 homolog 1 [K12191]
* 108822689: vacuolar protein sorting-associated protein 2 homolog 2 [K12191]
* 108825649: vacuolar protein sorting-associated protein 2 homolog 2-like [K12191]
* 108851718: vacuolar protein sorting-associated protein 2 homolog 2 isoform X1 [K12191]
* 108820778: vacuolar protein sorting-associated protein 2 homolog 3 [K12192]
* 108821178: vacuolar protein sorting-associated protein 2 homolog 3 [K12192]
* 130506471: vacuolar protein sorting-associated protein 2 homolog 3-like [K12192]
* 130511553: vacuolar protein sorting-associated protein 2 homolog 3-like [K12192]
* 108816079: vacuolar protein sorting-associated protein 24 homolog 1 isoform X1 [K12193]
* 108841298: vacuolar protein sorting-associated protein 24 homolog 1-like [K12193]
* 108844675: vacuolar protein sorting-associated protein 24 homolog 1 [K12193]
* 108810860: vacuolar protein sorting-associated protein 32 homolog 1 [K12194]
* 108824122: vacuolar protein sorting-associated protein 32 homolog 1 [K12194]
* 108826583: vacuolar protein sorting-associated protein 32 homolog 2 isoform X3 [K12194]
* 108854448: vacuolar protein sorting-associated protein 32 homolog 2 [K12194]
* 108815864: vacuolar protein sorting-associated protein 20 homolog 2 [K12195]
* 108863393: vacuolar protein sorting-associated protein 20 homolog 1 [K12195]
* 108808951: protein SUPPRESSOR OF K(+) TRANSPORT GROWTH DEFECT 1 [K12196]
* 108844632: protein SUPPRESSOR OF K(+) TRANSPORT GROWTH DEFECT 1 [K12196]
* 108862760: protein SUPPRESSOR OF K(+) TRANSPORT GROWTH DEFECT 1 [K12196]
* 130506118: protein SUPPRESSOR OF K(+) TRANSPORT GROWTH DEFECT 1-like [K12196]
* 108814305: ESCRT-related protein CHMP1B [K12197]
* 108841965: ESCRT-related protein CHMP1B [K12197]
* 108841966: ESCRT-related protein CHMP1B [K12197]
* 130503158: ESCRT-related protein CHMP1B-like [K12197]
* 108815816: vacuolar protein sorting-associated protein 60.2 [K12198]
* 108847390: vacuolar protein sorting-associated protein 60.2 [K12198]
* 108860238: vacuolar protein sorting-associated protein 60.1 [K12198]
* 108860240: vacuolar protein sorting-associated protein 60.1 [K12198]
* 108811562: callose synthase 1 isoform X1 [K12199]
* 108835568: protein HOMOLOG OF MAMMALIAN LYST-INTERACTING PROTEIN 5 [K12199]
* 108842744: protein HOMOLOG OF MAMMALIAN LYST-INTERACTING PROTEIN 5 [K12199]
* 108807230: vacuolar-sorting protein BRO1 [K12200]
* 108813031: vacuolar-sorting protein BRO1 [K12200]
* 108812116: clathrin interactor EPSIN 2 [K12471]
* 108813833: uncharacterized protein LOC108813833 [K12471]
* 108843415: clathrin interactor EPSIN 1 [K12471]
* 108847341: clathrin interactor EPSIN 2 [K12471]
* 108852900: clathrin interactor EPSIN 2-like [K12471]
* 130496928: clathrin interactor EPSIN 2-like [K12471]
* 108814535: vacuolar protein sorting-associated protein 45 homolog [K12479]
* 108817985: vacuolar protein sorting-associated protein 45 homolog [K12479]
* 108833181: vacuolar protein sorting-associated protein 45 homolog [K12479]
* 108806097: EH domain-containing protein 1 [K12483]
* 108828477: EH domain-containing protein 2 [K12483]
* 108861380: EH domain-containing protein 1 isoform X1 [K12483]
* 130495481: EH domain-containing protein 1-like [K12483]
* 108806409: probable ADP-ribosylation factor GTPase-activating protein AGD11 [K12486]
* 108813039: probable ADP-ribosylation factor GTPase-activating protein AGD15 [K12486]
* 108819238: ADP-ribosylation factor GTPase-activating protein AGD12 [K12486]
* 108826034: probable ADP-ribosylation factor GTPase-activating protein AGD13 [K12486]
* 108831398: ADP-ribosylation factor GTPase-activating protein AGD5 isoform X1 [K12486]
* 108841739: ADP-ribosylation factor GTPase-activating protein AGD12 [K12486]
* 108843497: ADP-ribosylation factor GTPase-activating protein AGD5 [K12486]
* 108844217: ADP-ribosylation factor GTPase-activating protein AGD5-like [K12486]
* 108845992: probable ADP-ribosylation factor GTPase-activating protein AGD13 [K12486]
* 108855157: ADP-ribosylation factor GTPase-activating protein AGD12 isoform X1 [K12486]
* 108855159: ADP-ribosylation factor GTPase-activating protein AGD12 isoform X1 [K12486]
* 108856911: probable ADP-ribosylation factor GTPase-activating protein AGD11 [K12486]
* 108860429: probable ADP-ribosylation factor GTPase-activating protein AGD15 [K12486]
* 108861322: probable ADP-ribosylation factor GTPase-activating protein AGD11 [K12486]
* 130502252: probable ADP-ribosylation factor GTPase-activating protein AGD11 [K12486]
* 130504915: probable ADP-ribosylation factor GTPase-activating protein AGD13 [K12486]
* 130506087: probable ADP-ribosylation factor GTPase-activating protein AGD15 [K12486]
* 130506271: probable ADP-ribosylation factor GTPase-activating protein AGD13 [K12486]
* 108806310: ADP-ribosylation factor GTPase-activating protein AGD1 isoform X1 [K12489]
* 108817780: ADP-ribosylation factor GTPase-activating protein AGD3 [K12489]
* 108823453: ADP-ribosylation factor GTPase-activating protein AGD2 isoform X1 [K12489]
* 108835278: ADP-ribosylation factor GTPase-activating protein AGD3 [K12489]
* 108860666: ADP-ribosylation factor GTPase-activating protein AGD4 isoform X1 [K12489]
* 108863004: LOW QUALITY PROTEIN: ADP-ribosylation factor GTPase-activating protein AGD1 [K12489]
* 108813277: ADP-ribosylation factor GTPase-activating protein AGD7 [K12492]
* 108837400: LOW QUALITY PROTEIN: ADP-ribosylation factor GTPase-activating protein AGD7 [K12492]
* 108854702: probable ADP-ribosylation factor GTPase-activating protein AGD6 [K12492]
* 108856303: probable ADP-ribosylation factor GTPase-activating protein AGD6 [K12492]
* 130505069: LOW QUALITY PROTEIN: ADP-ribosylation factor GTPase-activating protein AGD7-like [K12492]
* 108820384: probable ADP-ribosylation factor GTPase-activating protein AGD8 [K12493]
* 108833218: probable ADP-ribosylation factor GTPase-activating protein AGD9 isoform X1 [K12493]
* 108833749: probable ADP-ribosylation factor GTPase-activating protein AGD8 [K12493]
* 108851774: probable ADP-ribosylation factor GTPase-activating protein AGD8 [K12493]
* 108853096: ADP-ribosylation factor GTPase-activating protein AGD10 [K12493]
* 108863608: uncharacterized protein LOC108863608 isoform X1 [K15053]
* 108827654: actin-related protein 2 [K17260]
* 108855283: actin-related protein 2 [K17260]
* 108817496: sorting nexin 1 [K17917]
* 108840361: LOW QUALITY PROTEIN: sorting nexin 1 [K17917]
* 108841473: brefeldin A-inhibited guanine nucleotide-exchange protein 4 [K18442]
* 108842092: brefeldin A-inhibited guanine nucleotide-exchange protein 1 isoform X2 [K18442]
* 108853973: brefeldin A-inhibited guanine nucleotide-exchange protein 2-like [K18442]
* 108854740: brefeldin A-inhibited guanine nucleotide-exchange protein 2 [K18442]
* 108861187: brefeldin A-inhibited guanine nucleotide-exchange protein 3 [K18442]
* 130503515: brefeldin A-inhibited guanine nucleotide-exchange protein 1 isoform X1 [K18442]
* 130508276: brefeldin A-inhibited guanine nucleotide-exchange protein 4 [K18442]
* 108808035: ARF guanine-nucleotide exchange factor GNOM [K18443]
* 108816740: ARF guanine-nucleotide exchange factor GNL2 [K18443]
* 108835846: ARF guanine-nucleotide exchange factor GNOM [K18443]
* 108854366: ARF guanine-nucleotide exchange factor GNL1 [K18443]
* 108823655: vacuolar protein sorting-associated protein 26A [K18466]
* 108839813: vacuolar protein sorting-associated protein 26A [K18466]
* 108842529: vacuolar protein sorting-associated protein 26B [K18466]
* 130494477: vacuolar protein sorting-associated protein 26B-like [K18466]
* 130506986: vacuolar protein sorting-associated protein 26B [K18466]
* 130508143: vacuolar protein sorting-associated protein 26A-like [K18466]
* 108812605: vacuolar protein sorting-associated protein 29 [K18467]
* 108859385: vacuolar protein sorting-associated protein 29 [K18467]
* 108806484: vacuolar protein sorting-associated protein 35A [K18468]
* 108812076: vacuolar protein sorting-associated protein 35C [K18468]
* 108817026: vacuolar protein sorting-associated protein 35B [K18468]
* 108842737: vacuolar protein sorting-associated protein 35B [K18468]
* 108807599: actin-related protein 3 [K18584]
* 108819021: actin-related protein 3 [K18584]
* 130499208: actin-related protein 3 [K18584]
* 108853982: LOW QUALITY PROTEIN: senescence/dehydration-associated protein At4g35985, chloroplastic-like [K19366]
* 108844219: uncharacterized protein LOC108844219 [K19367]
* 130505887: uncharacterized protein LOC130505887 [K19367]
